Organism: Ramlibacter montanisoli. Proteins placed by automatic annotation (unreviewed entries).

Member: alpha,alpha-trehalose-phosphate synthase (UDP-forming) (EC 2.4.1.15). Genes: otsA (HK415_19990, A0A849KFA8)
  D-glucose 6-phosphate + UDP-alpha-D-glucose = alpha,alpha-trehalose 6-phosphate + UDP + H(+) [RHEA:18889]
Member: trehalose-phosphatase (EC 3.1.3.12). Genes: otsB (HK415_20000, A0A849KSS1)
  alpha,alpha-trehalose 6-phosphate + H2O = alpha,alpha-trehalose + phosphate [RHEA:23420]
Other members. Genes: treZ (HK415_08480, A0A849KAK9), treZ (HK415_16090, A0A849KIE8)

Pathway: trehalose biosynthesis (glycan biosynthesis) in Ramlibacter montanisoli.
